Protein homeostasis > protein quality control > mitochondrial Hsp70 chaperone system
Beta vulgaris, MapMan bin assignment (PLAZA 5.0)

Identifier: 19.1.3
Parent bin: Protein homeostasis > protein quality control
Child terms with annotated genes: Protein homeostasis > protein quality control > mitochondrial Hsp70 chaperone system > chaperone (mtHsc70) (1); Protein homeostasis > protein quality control > mitochondrial Hsp70 chaperone system > co-chaperone (Hsp40) (2); Protein homeostasis > protein quality control > mitochondrial Hsp70 chaperone system > nucleotide exchange factor (MGE) (1)

Protein homeostasis > protein quality control > mitochondrial Hsp70 chaperone system > chaperone (mtHsc70) (1):
EL10Ac9g22124

Protein homeostasis > protein quality control > mitochondrial Hsp70 chaperone system > co-chaperone (Hsp40) (2):
EL10Ac1g01088, EL10Ac3g05078

Protein homeostasis > protein quality control > mitochondrial Hsp70 chaperone system > nucleotide exchange factor (MGE) (1):
EL10Ac4g07694
